One subsystem of EMBL GEMs Streptomyces scabiei 87 22, a genome-scale metabolic model of Streptomyces scabiei 87 22: 3 reactions and 5 genes.
The model file names no subsystems; reactions are grouped by the subsystem or pathway that their identifiers have in BiGG, VMH, KEGG or MetaCyc, so a group may be only a fragment of its pathway.

reaction | equation | compartment | EC | gene rule | PMID
Glycolate oxidase | Glycolate + O2 -> Glyoxylate + Hydrogen peroxide | cytosol | 1.1.3.15 | ACSCB3_RS17575 | -
Glyoxylate oxidase | Glyoxylate + H2O + Nicotinamide adenine dinucleotide -> 2 H+ + Nicotinamide adenine dinucleotide - reduced + Oxalate | cytosol | - | WP_013001218.1 or WP_013001695.1 or adh | -
Glycine oxidase | Glycine + H2O + O2 -> Glyoxylate + Hydrogen peroxide + Ammonium | cytosol | 1.4.3.19, 1.4.3.3 | ACSCB3_RS36955 | -

Genes: WP_013001218.1, WP_013001695.1, adh, ACSCB3_RS17575, ACSCB3_RS36955

Subsystem: Glyoxylate and dicarboxylate metabolism